# H2BC11
Organism: Homo sapiens

Predicted complexes listed under this subunit:
- FGA, H2BC11 [hu.MAP2]
- H2BC11, H2AC21 [hu.MAP]
- FGA, FGG, H2BC11 [hu.MAP2]
- BRD1, H2BC11, H1-0, ZNF22, RPL23A, RPS26, RPL24, GRSF1, DNAJC9, RSL24D1 [hu.MAP3]